A KEGG organism pathway
Organism: Empidonax traillii (willow flycatcher) (Eukaryotes > Animals > Birds > Passeriformes)
The steps and any description are KEGG's general ones. This genome's genes are matched to them by orthology.

## Reaction sequence 1 (genes listed for only part of it)
1. D-Glucose 1-phosphate => UDP-glucose. UTP + D-Glucose 1-phosphate <=> Diphosphate + UDP-glucose (R00289, EC 2.7.7.9). Catalysed by UTP--glucose-1-phosphate uridylyltransferase: UGP2 (114064798).
2. UDP-glucose => Amylose. UDP-glucose + Amylose <=> UDP + Amylose (R00292, EC 2.4.1.11). Catalysed by glycogen synthase: GYS2 (114068604); glycogenin: GYG2 (114061201), GYG1 (114061414).
3. From the substrate of step 1: D-Glucose 1-phosphate => ADP-glucose. Reaction R00948. No gene is listed for this step.
4. ADP-glucose => Amylose. Reaction R02421. No gene is listed for this step.
5. Amylose <=> Starch (R02110, EC 2.4.1.18). Catalysed by 1,4-alpha-glucan branching enzyme: GBE1 (114068571), 114070389.

## Reaction sequence 2
1. Starch => D-Glucose 1-phosphate. Starch + Orthophosphate <=> Amylose + D-Glucose 1-phosphate (R02111, EC 2.4.1.1). Catalysed by glycogen phosphorylase: PYGB (114066752), PYGL (114069687), 114070370; glycogen debranching enzyme: AGL (114061659).
2. D-Glucose 1-phosphate <=> D-Glucose 6-phosphate (R08639, EC 5.4.2.2). Catalysed by phosphoglucomutase: PGM1 (114061054).

## Further reactions
  D-Glucose => D-Glucose 6-phosphate. ATP + D-Glucose <=> ADP + D-Glucose 6-phosphate (R00299, EC 2.7.1.1, 2.7.1.2). Catalysed by hexokinase: HK3 (114063836), 114066290, 114066291, 114071203, 114072590; glucokinase: GCK (114071694).
  D-Glucose 6-phosphate => D-Glucose. D-Glucose 6-phosphate + H2O <=> D-Glucose + Orthophosphate (R00303, EC 3.1.3.9). Catalysed by glucose-6-phosphatase: G6PC1 (114063657), G6PC3 (114069040), G6PC2 (114073752).
  D-Glucose 6-phosphate <=> D-Fructose 6-phosphate (R00771, EC 5.3.1.9). Catalysed by glucose-6-phosphate isomerase: GPI (114062747).
  D-Glucose 1-phosphate => alpha-D-Glucose 1,6-bisphosphate. 3-Phospho-D-glyceroyl phosphate + D-Glucose 1-phosphate <=> 3-Phospho-D-glycerate + alpha-D-Glucose 1,6-bisphosphate (R01660, EC 2.7.1.106). Catalysed by glucose-1,6-bisphosphate synthase: PGM2L1 (114069409).
  Starch => D-Glucose. Starch + H2O <=> D-Glucose + Starch (R01790, EC 3.2.1.3). Catalysed by maltase-glucoamylase: SI (114063685).
  Starch <=> Dextrin + Maltose (R02112, EC 3.2.1.1). Catalysed by alpha-amylase: 114061676.
  Maltose => D-Glucose. Maltose + H2O <=> 2 D-Glucose (R00028, EC 3.2.1.20). Catalysed by alpha-glucosidase: 114060568; maltase-glucoamylase: SI; lysosomal alpha-glucosidase: 114054771, GAA (114068226); neutral alpha-glucosidase C: GANC (114056481).
  Dextrin => D-Glucose. Dextrin + H2O <=> D-Glucose + Dextrin (R01791, EC 3.2.1.3). Catalysed by maltase-glucoamylase: SI.
  Maltodextrin => Maltose. Maltodextrin + H2O <=> Maltose (R11262, EC 3.2.1.1). Catalysed by alpha-amylase: 114061676.
  UDP-glucose => D-Glucose 1-phosphate. UDP-glucose + H2O <=> UMP + D-Glucose 1-phosphate (R00287, EC 3.6.1.9). Catalysed by ectonucleotide pyrophosphatase/phosphodiesterase family member 1/3: ENPP1 (114064426), 114070221.
  Sucrose => D-Glucose + D-Fructose. Sucrose + H2O <=> D-Fructose + D-Glucose (R00801, EC 3.2.1.20). Catalysed by alpha-glucosidase: 114060568; maltase-glucoamylase: SI; lysosomal alpha-glucosidase: 114054771, GAA; neutral alpha-glucosidase C: GANC.
  D-Fructose => D-Fructose 6-phosphate. ATP + D-Fructose <=> ADP + D-Fructose 6-phosphate (R00760, EC 2.7.1.1). Catalysed by hexokinase: HK3, 114066290, 114066291, 114071203, 114072590.

## Other genes on the map
  PGM2 (114059746): phosphoglucomutase-2 isoform X1 [K15779; EC 5.4.2.2, 5.4.2.7]

Name of this pathway: Starch and sucrose metabolism - Empidonax traillii (willow flycatcher)
KEGG pathway etl00500
Class: Metabolism > Carbohydrate metabolism

## Modules complete in this genome
  Glycogen degradation, glycogen => glucose-6P (M00855)
  Glycogen biosynthesis, glucose-1P => glycogen/starch (M00854)
